MapMan bin: Protein biosynthesis > translation initiation > Pre-Initiation Complex (PIC) module > eIF3 mRNA-to-PIC binding complex > component eIF3g
Species: Brassica oleracea
Database: MapMan bin assignment (PLAZA 5.0)
Identifier: 17.4.1.3.7
Parent bin: Protein biosynthesis > translation initiation > Pre-Initiation Complex (PIC) module > eIF3 mRNA-to-PIC binding complex

Genes assigned to this bin (5):
- BolC1t05319H
- BolC1t05320H
- BolC3t16748H
- BolC5t34339H
- BolC9t59838H
